Organism: Pikeienuella piscinae. Proteins placed by automatic annotation (unreviewed entries).

Sub-pathway: sn-glycerol 3-phosphate from glycerol
Step 1 of 1: glycerol kinase (EC 2.7.1.30). Genes: glpK (G5B40_04055, A0A7L5BT59)
  glycerol + ATP = sn-glycerol 3-phosphate + ADP + H(+) [RHEA:21644]

Pathway: glycerol degradation via glycerol kinase pathway (polyol metabolism) in Pikeienuella piscinae.
